Pathway: Protein processing in endoplasmic reticulum - Janthinobacterium aestuarii
KEGG pathway jae04141
Organism: Janthinobacterium aestuarii (Prokaryotes > Bacteria > Betaproteobacteria > Janthinobacterium)
The steps and any description are KEGG's general ones. This genome's genes are matched to them by orthology.
Only part of this genome's gene assignments is listed here.
Class: Genetic Information Processing > Folding, sorting and degradation

The endoplasmic reticulum (ER) is a subcellular organelle where proteins are folded with the help of lumenal chaperones. Newly synthesized peptides enter the ER via the sec61 pore and are glycosylated. Correctly folded proteins are packaged into transport vesicles that shuttle them to the Golgi complex. Misfolded proteins are retained within the ER lumen in complex with molecular chaperones. Proteins that are terminally misfolded bind to BiP and are directed toward degradation through the proteasome in a process called ER-associated degradation (ERAD). Accumulation of misfolded proteins in the ER causes ER stress and activates a signaling pathway called the unfolded protein response (UPR). In certain severe situations, however, the protective mechanisms activated by the UPR are not sufficient to restore normal ER function and cells die by apoptosis.

[Genes]
- htpG (OPV09_10610): molecular chaperone HtpG [K04079]
